A KEGG organism pathway
Organism: Acidiferrobacter sp. SPIII_3 (Prokaryotes > Bacteria > other Gammaproteobacteria > Acidiferrobacter)
Genes are placed on KEGG's reference pathway by orthology. The organism may not use every step.

[Genes]
  mfd (C4901_11920): transcription-repair coupling factor [K03723; EC 5.6.2.4]
  C4901_13970: excinuclease ABC subunit UvrA [K03701]
  C4901_05545: excinuclease ABC subunit B [K03702]
  uvrC (C4901_09410): excinuclease ABC subunit C [K03703]
  C4901_11080: ATP-dependent helicase [K03657; EC 5.6.2.4]
  C4901_15665: ATP-dependent DNA helicase [K03657; EC 5.6.2.4]
  C4901_16930: DNA helicase II [K03657; EC 5.6.2.4]
  C4901_16905: DNA polymerase I [K02335; EC 2.7.7.7]
  ligA (C4901_07960): DNA ligase [K01972; EC 6.5.1.2]

Name of this pathway: Nucleotide excision repair - Acidiferrobacter sp. SPIII_3
KEGG pathway acii03420
Class: Genetic Information Processing > Replication and repair
